ecModel_batch (Yeast-Species-GEMs, ec_Saccharomyces_eubayanus_GEM): Phosphatidylinositol signaling system (part 2 of 2)
Organism: Saccharomyces eubayanus
205 reactions and 16 genes.

reaction | equation | compartment | EC | gene rule | PMID
r_2826: phosphatidylinositol 4-kinase (1-18:0, 2-18:1), cell envelope | ATP + 1-phosphatidyl-1D-myo-inositol (1-18:0, 2-18:1) -> H+ + ADP + 1-phosphatidyl-1D-myo-inositol 4-phosphate (1-18:0, 2-18:1) | cell envelope | 2.7.1.67 | STT4 | -
r_2874: PI 4-P 5-kinase (1-18:0, 2-18:1), cell envelope | ATP + 1-phosphatidyl-1D-myo-inositol 4-phosphate (1-18:0, 2-18:1) -> H+ + ADP + 1-phosphatidyl-1D-myo-inositol 4,5-bisphosphate (1-18:0, 2-18:1) | cell envelope | 2.7.1.68 | MSS4 | -
r_3198: PI 4,5-P2 phosphatase (1-18:0, 2-18:1), cell envelope | 1-phosphatidyl-1D-myo-inositol 4,5-bisphosphate (1-18:0, 2-18:1) + H2O -> 1-phosphatidyl-1D-myo-inositol 4-phosphate (1-18:0, 2-18:1) + phosphate | cell envelope | 3.1.3.-, 3.1.3.36 | INP51 or INP52 or INP53 | -
r_3150: PI 4-P phosphatase (1-18:0, 2-18:1), cell envelope | 1-phosphatidyl-1D-myo-inositol 4-phosphate (1-18:0, 2-18:1) + H2O -> 1-phosphatidyl-1D-myo-inositol (1-18:0, 2-18:1) + phosphate | cell envelope | 3.1.3.-, 3.1.3.36 | INP52 or INP53 | -
r_3183: PI 3,5-P2 phosphatase (1-18:1, 2-18:1), cell envelope | H2O + 1-phosphatidyl-1D-myo-inositol 3,5-bisphosphate (1-18:1, 2-18:1) -> phosphate + 1-phosphatidyl-1D-myo-inositol 3-phosphate (1-18:1, 2-18:1) | cell envelope | 3.1.3.-, 3.1.3.36 | INP52 or INP53 | -
r_3119: PI 3-P phosphatase (1-18:1, 2-18:1), cell envelope | H2O + 1-phosphatidyl-1D-myo-inositol 3-phosphate (1-18:1, 2-18:1) -> 1-phosphatidyl-1D-myo-inositol (1-18:1, 2-18:1) + phosphate | cell envelope | 3.1.3.-, 3.1.3.36 | INP52 or INP53 | -
r_2827: phosphatidylinositol 4-kinase (1-18:1, 2-18:1), cell envelope | ATP + 1-phosphatidyl-1D-myo-inositol (1-18:1, 2-18:1) -> H+ + ADP + 1-phosphatidyl-1D-myo-inositol 4-phosphate (1-18:1, 2-18:1) | cell envelope | 2.7.1.67 | STT4 | -
r_2875: PI 4-P 5-kinase (1-18:1, 2-18:1), cell envelope | ATP + 1-phosphatidyl-1D-myo-inositol 4-phosphate (1-18:1, 2-18:1) -> H+ + ADP + 1-phosphatidyl-1D-myo-inositol 4,5-bisphosphate (1-18:1, 2-18:1) | cell envelope | 2.7.1.68 | MSS4 | -
r_3199: PI 4,5-P2 phosphatase (1-18:1, 2-18:1), cell envelope | 1-phosphatidyl-1D-myo-inositol 4,5-bisphosphate (1-18:1, 2-18:1) + H2O -> 1-phosphatidyl-1D-myo-inositol 4-phosphate (1-18:1, 2-18:1) + phosphate | cell envelope | 3.1.3.-, 3.1.3.36 | INP51 or INP52 or INP53 | -
r_3151: PI 4-P phosphatase (1-18:1, 2-18:1), cell envelope | 1-phosphatidyl-1D-myo-inositol 4-phosphate (1-18:1, 2-18:1) + H2O -> 1-phosphatidyl-1D-myo-inositol (1-18:1, 2-18:1) + phosphate | cell envelope | 3.1.3.-, 3.1.3.36 | INP52 or INP53 | -
r_3184: PI 3,5-P2 phosphatase (1-16:0, 2-16:1), cytoplasm | H2O + 1-phosphatidyl-1D-myo-inositol 3,5-bisphosphate (1-16:0, 2-16:1) -> phosphate + 1-phosphatidyl-1D-myo-inositol 3-phosphate (1-16:0, 2-16:1) | cytoplasm | 3.1.3.-, 3.1.3.36 | INP52 or INP53 | -
r_3120: PI 3-P phosphatase (1-16:0, 2-16:1), cytoplasm | H2O + 1-phosphatidyl-1D-myo-inositol 3-phosphate (1-16:0, 2-16:1) -> phosphate + 1-phosphatidyl-1D-myo-inositol (1-16:0, 2-16:1) | cytoplasm | 3.1.3.-, 3.1.3.36, 3.1.3.64 | YMR1 or INP52 or INP53 | -
r_3185: PI 3,5-P2 phosphatase (1-16:1, 2-16:1), cytoplasm | H2O + 1-phosphatidyl-1D-myo-inositol 3,5-bisphosphate (1-16:1, 2-16:1) -> phosphate + 1-phosphatidyl-1D-myo-inositol 3-phosphate (1-16:1, 2-16:1) | cytoplasm | 3.1.3.-, 3.1.3.36 | INP52 or INP53 | -
r_3121: PI 3-P phosphatase (1-16:1, 2-16:1), cytoplasm | H2O + 1-phosphatidyl-1D-myo-inositol 3-phosphate (1-16:1, 2-16:1) -> phosphate + 1-phosphatidyl-1D-myo-inositol (1-16:1, 2-16:1) | cytoplasm | 3.1.3.-, 3.1.3.36, 3.1.3.64 | YMR1 or INP52 or INP53 | -
r_3186: PI 3,5-P2 phosphatase (1-18:0, 2-16:1), cytoplasm | H2O + 1-phosphatidyl-1D-myo-inositol 3,5-bisphosphate (1-18:0, 2-16:1) -> phosphate + 1-phosphatidyl-1D-myo-inositol 3-phosphate (1-18:0, 2-16:1) | cytoplasm | 3.1.3.-, 3.1.3.36 | INP52 or INP53 | -
r_3122: PI 3-P phosphatase (1-18:0, 2-16:1), cytoplasm | H2O + 1-phosphatidyl-1D-myo-inositol 3-phosphate (1-18:0, 2-16:1) -> phosphate + 1-phosphatidyl-1D-myo-inositol (1-18:0, 2-16:1) | cytoplasm | 3.1.3.-, 3.1.3.36, 3.1.3.64 | YMR1 or INP52 or INP53 | -
r_3187: PI 3,5-P2 phosphatase (1-18:1, 2-16:1), cytoplasm | H2O + 1-phosphatidyl-1D-myo-inositol 3,5-bisphosphate (1-18:1, 2-16:1) -> phosphate + 1-phosphatidyl-1D-myo-inositol 3-phosphate (1-18:1, 2-16:1) | cytoplasm | 3.1.3.-, 3.1.3.36 | INP52 or INP53 | -
r_3123: PI 3-P phosphatase (1-18:1, 2-16:1), cytoplasm | H2O + 1-phosphatidyl-1D-myo-inositol 3-phosphate (1-18:1, 2-16:1) -> phosphate + 1-phosphatidyl-1D-myo-inositol (1-18:1, 2-16:1) | cytoplasm | 3.1.3.-, 3.1.3.36, 3.1.3.64 | YMR1 or INP52 or INP53 | -
r_3188: PI 3,5-P2 phosphatase (1-16:0, 2-18:1), cytoplasm | H2O + 1-phosphatidyl-1D-myo-inositol 3,5-bisphosphate (1-16:0, 2-18:1) -> phosphate + 1-phosphatidyl-1D-myo-inositol 3-phosphate (1-16:0, 2-18:1) | cytoplasm | 3.1.3.-, 3.1.3.36 | INP52 or INP53 | -
r_3124: PI 3-P phosphatase (1-16:0, 2-18:1), cytoplasm | H2O + 1-phosphatidyl-1D-myo-inositol 3-phosphate (1-16:0, 2-18:1) -> phosphate + 1-phosphatidyl-1D-myo-inositol (1-16:0, 2-18:1) | cytoplasm | 3.1.3.-, 3.1.3.36, 3.1.3.64 | YMR1 or INP52 or INP53 | -
r_3189: PI 3,5-P2 phosphatase (1-16:1, 2-18:1), cytoplasm | H2O + 1-phosphatidyl-1D-myo-inositol 3,5-bisphosphate (1-16:1, 2-18:1) -> phosphate + 1-phosphatidyl-1D-myo-inositol 3-phosphate (1-16:1, 2-18:1) | cytoplasm | 3.1.3.-, 3.1.3.36 | INP52 or INP53 | -
r_3125: PI 3-P phosphatase (1-16:1, 2-18:1), cytoplasm | H2O + 1-phosphatidyl-1D-myo-inositol 3-phosphate (1-16:1, 2-18:1) -> phosphate + 1-phosphatidyl-1D-myo-inositol (1-16:1, 2-18:1) | cytoplasm | 3.1.3.-, 3.1.3.36, 3.1.3.64 | YMR1 or INP52 or INP53 | -
r_3190: PI 3,5-P2 phosphatase (1-18:0, 2-18:1), cytoplasm | H2O + 1-phosphatidyl-1D-myo-inositol 3,5-bisphosphate (1-18:0, 2-18:1) -> phosphate + 1-phosphatidyl-1D-myo-inositol 3-phosphate (1-18:0, 2-18:1) | cytoplasm | 3.1.3.-, 3.1.3.36 | INP52 or INP53 | -
r_3126: PI 3-P phosphatase (1-18:0, 2-18:1), cytoplasm | H2O + 1-phosphatidyl-1D-myo-inositol 3-phosphate (1-18:0, 2-18:1) -> phosphate + 1-phosphatidyl-1D-myo-inositol (1-18:0, 2-18:1) | cytoplasm | 3.1.3.-, 3.1.3.36, 3.1.3.64 | YMR1 or INP52 or INP53 | -
r_3191: PI 3,5-P2 phosphatase (1-18:1, 2-18:1), cytoplasm | H2O + 1-phosphatidyl-1D-myo-inositol 3,5-bisphosphate (1-18:1, 2-18:1) -> phosphate + 1-phosphatidyl-1D-myo-inositol 3-phosphate (1-18:1, 2-18:1) | cytoplasm | 3.1.3.-, 3.1.3.36 | INP52 or INP53 | -
r_3127: PI 3-P phosphatase (1-18:1, 2-18:1), cytoplasm | H2O + 1-phosphatidyl-1D-myo-inositol 3-phosphate (1-18:1, 2-18:1) -> phosphate + 1-phosphatidyl-1D-myo-inositol (1-18:1, 2-18:1) | cytoplasm | 3.1.3.-, 3.1.3.36, 3.1.3.64 | YMR1 or INP52 or INP53 | -
r_3200: PI 4,5-P2 phosphatase (1-16:0, 2-16:1), cytoplasm | H2O + 1-phosphatidyl-1D-myo-inositol 4,5-bisphosphate (1-16:0, 2-16:1) -> phosphate + 1-phosphatidyl-1D-myo-inositol 4-phosphate (1-16:0, 2-16:1) | cytoplasm | 3.1.3.-, 3.1.3.36 | INP51 or INP52 or INP53 | -
r_3152: PI 4-P phosphatase (1-16:0, 2-16:1), cytoplasm | H2O + 1-phosphatidyl-1D-myo-inositol 4-phosphate (1-16:0, 2-16:1) -> phosphate + 1-phosphatidyl-1D-myo-inositol (1-16:0, 2-16:1) | cytoplasm | 3.1.3.-, 3.1.3.36 | INP52 or INP53 | -
r_3201: PI 4,5-P2 phosphatase (1-16:1, 2-16:1), cytoplasm | H2O + 1-phosphatidyl-1D-myo-inositol 4,5-bisphosphate (1-16:1, 2-16:1) -> phosphate + 1-phosphatidyl-1D-myo-inositol 4-phosphate (1-16:1, 2-16:1) | cytoplasm | 3.1.3.-, 3.1.3.36 | INP51 or INP52 or INP53 | -
r_3153: PI 4-P phosphatase (1-16:1, 2-16:1), cytoplasm | H2O + 1-phosphatidyl-1D-myo-inositol 4-phosphate (1-16:1, 2-16:1) -> phosphate + 1-phosphatidyl-1D-myo-inositol (1-16:1, 2-16:1) | cytoplasm | 3.1.3.-, 3.1.3.36 | INP52 or INP53 | -
r_3202: PI 4,5-P2 phosphatase (1-18:0, 2-16:1), cytoplasm | H2O + 1-phosphatidyl-1D-myo-inositol 4,5-bisphosphate (1-18:0, 2-16:1) -> phosphate + 1-phosphatidyl-1D-myo-inositol 4-phosphate (1-18:0, 2-16:1) | cytoplasm | 3.1.3.-, 3.1.3.36 | INP51 or INP52 or INP53 | -
r_3154: PI 4-P phosphatase (1-18:0, 2-16:1), cytoplasm | H2O + 1-phosphatidyl-1D-myo-inositol 4-phosphate (1-18:0, 2-16:1) -> phosphate + 1-phosphatidyl-1D-myo-inositol (1-18:0, 2-16:1) | cytoplasm | 3.1.3.-, 3.1.3.36 | INP52 or INP53 | -
r_3203: PI 4,5-P2 phosphatase (1-18:1, 2-16:1), cytoplasm | H2O + 1-phosphatidyl-1D-myo-inositol 4,5-bisphosphate (1-18:1, 2-16:1) -> phosphate + 1-phosphatidyl-1D-myo-inositol 4-phosphate (1-18:1, 2-16:1) | cytoplasm | 3.1.3.-, 3.1.3.36 | INP51 or INP52 or INP53 | -
r_3155: PI 4-P phosphatase (1-18:1, 2-16:1), cytoplasm | H2O + 1-phosphatidyl-1D-myo-inositol 4-phosphate (1-18:1, 2-16:1) -> phosphate + 1-phosphatidyl-1D-myo-inositol (1-18:1, 2-16:1) | cytoplasm | 3.1.3.-, 3.1.3.36 | INP52 or INP53 | -
r_3204: PI 4,5-P2 phosphatase (1-16:0, 2-18:1), cytoplasm | H2O + 1-phosphatidyl-1D-myo-inositol 4,5-bisphosphate (1-16:0, 2-18:1) -> phosphate + 1-phosphatidyl-1D-myo-inositol 4-phosphate (1-16:0, 2-18:1) | cytoplasm | 3.1.3.-, 3.1.3.36 | INP51 or INP52 or INP53 | -
r_3156: PI 4-P phosphatase (1-16:0, 2-18:1), cytoplasm | H2O + 1-phosphatidyl-1D-myo-inositol 4-phosphate (1-16:0, 2-18:1) -> phosphate + 1-phosphatidyl-1D-myo-inositol (1-16:0, 2-18:1) | cytoplasm | 3.1.3.-, 3.1.3.36 | INP52 or INP53 | -
r_3205: PI 4,5-P2 phosphatase (1-16:1, 2-18:1), cytoplasm | H2O + 1-phosphatidyl-1D-myo-inositol 4,5-bisphosphate (1-16:1, 2-18:1) -> phosphate + 1-phosphatidyl-1D-myo-inositol 4-phosphate (1-16:1, 2-18:1) | cytoplasm | 3.1.3.-, 3.1.3.36 | INP51 or INP52 or INP53 | -
r_3157: PI 4-P phosphatase (1-16:1, 2-18:1), cytoplasm | H2O + 1-phosphatidyl-1D-myo-inositol 4-phosphate (1-16:1, 2-18:1) -> phosphate + 1-phosphatidyl-1D-myo-inositol (1-16:1, 2-18:1) | cytoplasm | 3.1.3.-, 3.1.3.36 | INP52 or INP53 | -
r_3206: PI 4,5-P2 phosphatase (1-18:0, 2-18:1), cytoplasm | H2O + 1-phosphatidyl-1D-myo-inositol 4,5-bisphosphate (1-18:0, 2-18:1) -> phosphate + 1-phosphatidyl-1D-myo-inositol 4-phosphate (1-18:0, 2-18:1) | cytoplasm | 3.1.3.-, 3.1.3.36 | INP51 or INP52 or INP53 | -
r_3158: PI 4-P phosphatase (1-18:0, 2-18:1), cytoplasm | H2O + 1-phosphatidyl-1D-myo-inositol 4-phosphate (1-18:0, 2-18:1) -> phosphate + 1-phosphatidyl-1D-myo-inositol (1-18:0, 2-18:1) | cytoplasm | 3.1.3.-, 3.1.3.36 | INP52 or INP53 | -
r_3207: PI 4,5-P2 phosphatase (1-18:1, 2-18:1), cytoplasm | H2O + 1-phosphatidyl-1D-myo-inositol 4,5-bisphosphate (1-18:1, 2-18:1) -> phosphate + 1-phosphatidyl-1D-myo-inositol 4-phosphate (1-18:1, 2-18:1) | cytoplasm | 3.1.3.-, 3.1.3.36 | INP51 or INP52 or INP53 | -
r_3159: PI 4-P phosphatase (1-18:1, 2-18:1), cytoplasm | H2O + 1-phosphatidyl-1D-myo-inositol 4-phosphate (1-18:1, 2-18:1) -> phosphate + 1-phosphatidyl-1D-myo-inositol (1-18:1, 2-18:1) | cytoplasm | 3.1.3.-, 3.1.3.36 | INP52 or INP53 | -
r_0074No1: 4PP-IP5 pyrophosphorylation to 4,5-PP2-IP4 (No1) | 4-diphospho-1D-myo-inositol pentakisphosphate + ATP + 2 H+ + 7.8468e-07 prot_A0A0L8RN56 -> 4,5-bis(diphospho)-1D-myo-inositol tetrakisphosphate + ADP + H2O | cytoplasm | - | KCS1 | -
r_0083No1: 5-diphosphoinositol-1,2,3,4,6-pentakisphosphate synthase (No1) | ATP + H+ + myo-inositol hexakisphosphate + 7.8468e-07 prot_A0A0L8RN56 -> 5-diphospho-1D-myo-inositol pentakisphosphate + ADP | cytoplasm | - | KCS1 | -
r_0093No1: 6PP-IP5 pyrophosphorylation to 5,6-PP2-IP4 (No1) | 6-diphospho-1D-myo-inositol pentakisphosphate + ATP + 2 H+ + 7.8468e-07 prot_A0A0L8RN56 -> 5,6-bis(diphospho)-1D-myo-inositol tetrakisphosphate + ADP + H2O | cytoplasm | - | KCS1 | -
r_0358No1: diphosphoinositol-1,3,4,6-tetrakisphosphate synthase (No1) | ATP + 5 H+ + myo-inositol 1,3,4,5,6-pentakisphosphate + 2 phosphate + 7.8468e-07 prot_A0A0L8RN56 -> 5,6-bis(diphospho)-1D-myo-inositol tetrakisphosphate + ADP + 2 H2O | cytoplasm | - | KCS1 | -
r_0757No1: myo-inositol 1-phosphatase (No1) | 1D-myo-inositol 1-phosphate + H2O + 0.0005787 prot_A0A0L8RIV5 -> myo-inositol + phosphate | cytoplasm | - | INM1 | -
r_3082No1: PI 4,5-P2 phospholipase C (1-16:0, 2-16:1), cytoplasm (No1) | H2O + 1-phosphatidyl-1D-myo-inositol 4,5-bisphosphate (1-16:0, 2-16:1) + 3.2023e-07 prot_A0A0L8R9K9 -> H+ + diglyceride (1-16:0, 2-16:1) + 1D-myo-inositol 1,4,5-trisphosphate | cytoplasm | - | PLC1 | -
r_3083No1: PI 4,5-P2 phospholipase C (1-16:1, 2-16:1), cytoplasm (No1) | H2O + 1-phosphatidyl-1D-myo-inositol 4,5-bisphosphate (1-16:1, 2-16:1) + 3.2023e-07 prot_A0A0L8R9K9 -> H+ + 1D-myo-inositol 1,4,5-trisphosphate + diglyceride (1-16:1, 2-16:1) | cytoplasm | - | PLC1 | -
r_3084No1: PI 4,5-P2 phospholipase C (1-18:0, 2-16:1), cytoplasm (No1) | H2O + 1-phosphatidyl-1D-myo-inositol 4,5-bisphosphate (1-18:0, 2-16:1) + 3.2023e-07 prot_A0A0L8R9K9 -> H+ + 1D-myo-inositol 1,4,5-trisphosphate + diglyceride (1-18:0, 2-16:1) | cytoplasm | - | PLC1 | -
r_3085No1: PI 4,5-P2 phospholipase C (1-18:1, 2-16:1), cytoplasm (No1) | H2O + 1-phosphatidyl-1D-myo-inositol 4,5-bisphosphate (1-18:1, 2-16:1) + 3.2023e-07 prot_A0A0L8R9K9 -> H+ + 1D-myo-inositol 1,4,5-trisphosphate + diglyceride (1-18:1, 2-16:1) | cytoplasm | - | PLC1 | -
r_3086No1: PI 4,5-P2 phospholipase C (1-16:0, 2-18:1), cytoplasm (No1) | H2O + 1-phosphatidyl-1D-myo-inositol 4,5-bisphosphate (1-16:0, 2-18:1) + 3.2023e-07 prot_A0A0L8R9K9 -> H+ + 1D-myo-inositol 1,4,5-trisphosphate + diglyceride (1-16:0, 2-18:1) | cytoplasm | - | PLC1 | -
r_3087No1: PI 4,5-P2 phospholipase C (1-16:1, 2-18:1), cytoplasm (No1) | H2O + 1-phosphatidyl-1D-myo-inositol 4,5-bisphosphate (1-16:1, 2-18:1) + 3.2023e-07 prot_A0A0L8R9K9 -> H+ + 1D-myo-inositol 1,4,5-trisphosphate + diglyceride (1-16:1, 2-18:1) | cytoplasm | - | PLC1 | -
r_3088No1: PI 4,5-P2 phospholipase C (1-18:0, 2-18:1), cytoplasm (No1) | H2O + 1-phosphatidyl-1D-myo-inositol 4,5-bisphosphate (1-18:0, 2-18:1) + 3.2023e-07 prot_A0A0L8R9K9 -> H+ + 1D-myo-inositol 1,4,5-trisphosphate + diglyceride (1-18:0, 2-18:1) | cytoplasm | - | PLC1 | -
r_3089No1: PI 4,5-P2 phospholipase C (1-18:1, 2-18:1), cytoplasm (No1) | H2O + 1-phosphatidyl-1D-myo-inositol 4,5-bisphosphate (1-18:1, 2-18:1) + 3.2023e-07 prot_A0A0L8R9K9 -> H+ + 1D-myo-inositol 1,4,5-trisphosphate + diglyceride (1-18:1, 2-18:1) | cytoplasm | - | PLC1 | -
r_2432No1: CDP-diacylglycerol synthase (1-16:0, 2-16:1), ER membrane (No1) | H+ [endoplasmic reticulum membrane] + phosphatidate (1-16:0, 2-16:1) [endoplasmic reticulum membrane] + CTP [endoplasmic reticulum membrane] + 3.1141e-05 prot_A0A0L8RNI6 [cytoplasm] -> diphosphate [endoplasmic reticulum membrane] + CDP-diacylglycerol (1-16:0, 2-16:1) [endoplasmic reticulum membrane] | several | - | CDS1 | -
r_2454No1: PI synthase (1-16:0, 2-16:1), ER membrane (No1) | CDP-diacylglycerol (1-16:0, 2-16:1) [endoplasmic reticulum membrane] + myo-inositol [endoplasmic reticulum membrane] + 0.00061275 prot_A0A0L8RAG2 [cytoplasm] -> H+ [endoplasmic reticulum membrane] + CMP [endoplasmic reticulum membrane] + 1-phosphatidyl-1D-myo-inositol (1-16:0, 2-16:1) [endoplasmic reticulum membrane] | several | - | PIS1 | -
r_2432_REVNo1: CDP-diacylglycerol synthase (1-16:0, 2-16:1), ER membrane (reversible) (No1) | diphosphate [endoplasmic reticulum membrane] + CDP-diacylglycerol (1-16:0, 2-16:1) [endoplasmic reticulum membrane] + 3.1141e-05 prot_A0A0L8RNI6 [cytoplasm] -> H+ [endoplasmic reticulum membrane] + phosphatidate (1-16:0, 2-16:1) [endoplasmic reticulum membrane] + CTP [endoplasmic reticulum membrane] | several | - | CDS1 | -
r_2433No1: CDP-diacylglycerol synthase (1-16:1, 2-16:1), ER membrane (No1) | H+ [endoplasmic reticulum membrane] + phosphatidate (1-16:1, 2-16:1) [endoplasmic reticulum membrane] + CTP [endoplasmic reticulum membrane] + 3.1141e-05 prot_A0A0L8RNI6 [cytoplasm] -> diphosphate [endoplasmic reticulum membrane] + CDP-diacylglycerol (1-16:1, 2-16:1) [endoplasmic reticulum membrane] | several | - | CDS1 | -
r_2455No1: PI synthase (1-16:1, 2-16:1), ER membrane (No1) | CDP-diacylglycerol (1-16:1, 2-16:1) [endoplasmic reticulum membrane] + myo-inositol [endoplasmic reticulum membrane] + 0.00061275 prot_A0A0L8RAG2 [cytoplasm] -> H+ [endoplasmic reticulum membrane] + CMP [endoplasmic reticulum membrane] + 1-phosphatidyl-1D-myo-inositol (1-16:1, 2-16:1) [endoplasmic reticulum membrane] | several | - | PIS1 | -
r_2433_REVNo1: CDP-diacylglycerol synthase (1-16:1, 2-16:1), ER membrane (reversible) (No1) | diphosphate [endoplasmic reticulum membrane] + CDP-diacylglycerol (1-16:1, 2-16:1) [endoplasmic reticulum membrane] + 3.1141e-05 prot_A0A0L8RNI6 [cytoplasm] -> H+ [endoplasmic reticulum membrane] + phosphatidate (1-16:1, 2-16:1) [endoplasmic reticulum membrane] + CTP [endoplasmic reticulum membrane] | several | - | CDS1 | -
r_2434No1: CDP-diacylglycerol synthase (1-18:0, 2-16:1), ER membrane (No1) | H+ [endoplasmic reticulum membrane] + phosphatidate (1-18:0, 2-16:1) [endoplasmic reticulum membrane] + CTP [endoplasmic reticulum membrane] + 3.1141e-05 prot_A0A0L8RNI6 [cytoplasm] -> diphosphate [endoplasmic reticulum membrane] + CDP-diacylglycerol (1-18:0, 2-16:1) [endoplasmic reticulum membrane] | several | - | CDS1 | -
r_2456No1: PI synthase (1-18:0, 2-16:1), ER membrane (No1) | CDP-diacylglycerol (1-18:0, 2-16:1) [endoplasmic reticulum membrane] + myo-inositol [endoplasmic reticulum membrane] + 0.00061275 prot_A0A0L8RAG2 [cytoplasm] -> H+ [endoplasmic reticulum membrane] + CMP [endoplasmic reticulum membrane] + 1-phosphatidyl-1D-myo-inositol (1-18:0, 2-16:1) [endoplasmic reticulum membrane] | several | - | PIS1 | -
r_2434_REVNo1: CDP-diacylglycerol synthase (1-18:0, 2-16:1), ER membrane (reversible) (No1) | diphosphate [endoplasmic reticulum membrane] + CDP-diacylglycerol (1-18:0, 2-16:1) [endoplasmic reticulum membrane] + 3.1141e-05 prot_A0A0L8RNI6 [cytoplasm] -> H+ [endoplasmic reticulum membrane] + phosphatidate (1-18:0, 2-16:1) [endoplasmic reticulum membrane] + CTP [endoplasmic reticulum membrane] | several | - | CDS1 | -
r_2435No1: CDP-diacylglycerol synthase (1-18:1, 2-16:1), ER membrane (No1) | H+ [endoplasmic reticulum membrane] + phosphatidate (1-18:1, 2-16:1) [endoplasmic reticulum membrane] + CTP [endoplasmic reticulum membrane] + 3.1141e-05 prot_A0A0L8RNI6 [cytoplasm] -> diphosphate [endoplasmic reticulum membrane] + CDP-diacylglycerol (1-18:1, 2-16:1) [endoplasmic reticulum membrane] | several | - | CDS1 | -
r_2457No1: PI synthase (1-18:1, 2-16:1), ER membrane (No1) | CDP-diacylglycerol (1-18:1, 2-16:1) [endoplasmic reticulum membrane] + myo-inositol [endoplasmic reticulum membrane] + 0.00061275 prot_A0A0L8RAG2 [cytoplasm] -> H+ [endoplasmic reticulum membrane] + CMP [endoplasmic reticulum membrane] + 1-phosphatidyl-1D-myo-inositol (1-18:1, 2-16:1) [endoplasmic reticulum membrane] | several | - | PIS1 | -
r_2435_REVNo1: CDP-diacylglycerol synthase (1-18:1, 2-16:1), ER membrane (reversible) (No1) | diphosphate [endoplasmic reticulum membrane] + CDP-diacylglycerol (1-18:1, 2-16:1) [endoplasmic reticulum membrane] + 3.1141e-05 prot_A0A0L8RNI6 [cytoplasm] -> H+ [endoplasmic reticulum membrane] + phosphatidate (1-18:1, 2-16:1) [endoplasmic reticulum membrane] + CTP [endoplasmic reticulum membrane] | several | - | CDS1 | -
r_2436No1: CDP-diacylglycerol synthase (1-16:0, 2-18:1), ER membrane (No1) | H+ [endoplasmic reticulum membrane] + phosphatidate (1-16:0, 2-18:1) [endoplasmic reticulum membrane] + CTP [endoplasmic reticulum membrane] + 3.1141e-05 prot_A0A0L8RNI6 [cytoplasm] -> diphosphate [endoplasmic reticulum membrane] + CDP-diacylglycerol (1-16:0, 2-18:1) [endoplasmic reticulum membrane] | several | - | CDS1 | -
r_2458No1: PI synthase (1-16:0, 2-18:1), ER membrane (No1) | CDP-diacylglycerol (1-16:0, 2-18:1) [endoplasmic reticulum membrane] + myo-inositol [endoplasmic reticulum membrane] + 0.00061275 prot_A0A0L8RAG2 [cytoplasm] -> H+ [endoplasmic reticulum membrane] + CMP [endoplasmic reticulum membrane] + 1-phosphatidyl-1D-myo-inositol (1-16:0, 2-18:1) [endoplasmic reticulum membrane] | several | - | PIS1 | -
r_2436_REVNo1: CDP-diacylglycerol synthase (1-16:0, 2-18:1), ER membrane (reversible) (No1) | diphosphate [endoplasmic reticulum membrane] + CDP-diacylglycerol (1-16:0, 2-18:1) [endoplasmic reticulum membrane] + 3.1141e-05 prot_A0A0L8RNI6 [cytoplasm] -> H+ [endoplasmic reticulum membrane] + phosphatidate (1-16:0, 2-18:1) [endoplasmic reticulum membrane] + CTP [endoplasmic reticulum membrane] | several | - | CDS1 | -
r_2437No1: CDP-diacylglycerol synthase (1-16:1, 2-18:1), ER membrane (No1) | H+ [endoplasmic reticulum membrane] + phosphatidate (1-16:1, 2-18:1) [endoplasmic reticulum membrane] + CTP [endoplasmic reticulum membrane] + 3.1141e-05 prot_A0A0L8RNI6 [cytoplasm] -> diphosphate [endoplasmic reticulum membrane] + CDP-diacylglycerol (1-16:1, 2-18:1) [endoplasmic reticulum membrane] | several | - | CDS1 | -
r_2459No1: PI synthase (1-16:1, 2-18:1), ER membrane (No1) | CDP-diacylglycerol (1-16:1, 2-18:1) [endoplasmic reticulum membrane] + myo-inositol [endoplasmic reticulum membrane] + 0.00061275 prot_A0A0L8RAG2 [cytoplasm] -> H+ [endoplasmic reticulum membrane] + CMP [endoplasmic reticulum membrane] + 1-phosphatidyl-1D-myo-inositol (1-16:1, 2-18:1) [endoplasmic reticulum membrane] | several | - | PIS1 | -
r_2437_REVNo1: CDP-diacylglycerol synthase (1-16:1, 2-18:1), ER membrane (reversible) (No1) | diphosphate [endoplasmic reticulum membrane] + CDP-diacylglycerol (1-16:1, 2-18:1) [endoplasmic reticulum membrane] + 3.1141e-05 prot_A0A0L8RNI6 [cytoplasm] -> H+ [endoplasmic reticulum membrane] + phosphatidate (1-16:1, 2-18:1) [endoplasmic reticulum membrane] + CTP [endoplasmic reticulum membrane] | several | - | CDS1 | -
r_2438No1: CDP-diacylglycerol synthase (1-18:0, 2-18:1), ER membrane (No1) | H+ [endoplasmic reticulum membrane] + phosphatidate (1-18:0, 2-18:1) [endoplasmic reticulum membrane] + CTP [endoplasmic reticulum membrane] + 3.1141e-05 prot_A0A0L8RNI6 [cytoplasm] -> diphosphate [endoplasmic reticulum membrane] + CDP-diacylglycerol (1-18:0, 2-18:1) [endoplasmic reticulum membrane] | several | - | CDS1 | -
r_2460No1: PI synthase (1-18:0, 2-18:1), ER membrane (No1) | CDP-diacylglycerol (1-18:0, 2-18:1) [endoplasmic reticulum membrane] + myo-inositol [endoplasmic reticulum membrane] + 0.00061275 prot_A0A0L8RAG2 [cytoplasm] -> H+ [endoplasmic reticulum membrane] + CMP [endoplasmic reticulum membrane] + 1-phosphatidyl-1D-myo-inositol (1-18:0, 2-18:1) [endoplasmic reticulum membrane] | several | - | PIS1 | -
r_2438_REVNo1: CDP-diacylglycerol synthase (1-18:0, 2-18:1), ER membrane (reversible) (No1) | diphosphate [endoplasmic reticulum membrane] + CDP-diacylglycerol (1-18:0, 2-18:1) [endoplasmic reticulum membrane] + 3.1141e-05 prot_A0A0L8RNI6 [cytoplasm] -> H+ [endoplasmic reticulum membrane] + phosphatidate (1-18:0, 2-18:1) [endoplasmic reticulum membrane] + CTP [endoplasmic reticulum membrane] | several | - | CDS1 | -
r_2439No1: CDP-diacylglycerol synthase (1-18:1, 2-18:1), ER membrane (No1) | H+ [endoplasmic reticulum membrane] + phosphatidate (1-18:1, 2-18:1) [endoplasmic reticulum membrane] + CTP [endoplasmic reticulum membrane] + 3.1141e-05 prot_A0A0L8RNI6 [cytoplasm] -> diphosphate [endoplasmic reticulum membrane] + CDP-diacylglycerol (1-18:1, 2-18:1) [endoplasmic reticulum membrane] | several | - | CDS1 | -
r_2461No1: PI synthase (1-18:1, 2-18:1), ER membrane (No1) | CDP-diacylglycerol (1-18:1, 2-18:1) [endoplasmic reticulum membrane] + myo-inositol [endoplasmic reticulum membrane] + 0.00061275 prot_A0A0L8RAG2 [cytoplasm] -> H+ [endoplasmic reticulum membrane] + CMP [endoplasmic reticulum membrane] + 1-phosphatidyl-1D-myo-inositol (1-18:1, 2-18:1) [endoplasmic reticulum membrane] | several | - | PIS1 | -
r_2439_REVNo1: CDP-diacylglycerol synthase (1-18:1, 2-18:1), ER membrane (reversible) (No1) | diphosphate [endoplasmic reticulum membrane] + CDP-diacylglycerol (1-18:1, 2-18:1) [endoplasmic reticulum membrane] + 3.1141e-05 prot_A0A0L8RNI6 [cytoplasm] -> H+ [endoplasmic reticulum membrane] + phosphatidate (1-18:1, 2-18:1) [endoplasmic reticulum membrane] + CTP [endoplasmic reticulum membrane] | several | - | CDS1 | -
r_2440No1: CDP-diacylglycerol synthase (1-16:0, 2-16:1), mitochondrial membrane (No1) | phosphatidate (1-16:0, 2-16:1) [mitochondrial membrane] + CTP [mitochondrial membrane] + H+ [mitochondrial membrane] + 3.1141e-05 prot_A0A0L8RNI6 [cytoplasm] -> diphosphate [mitochondrial membrane] + CDP-diacylglycerol (1-16:0, 2-16:1) [mitochondrial membrane] | several | - | CDS1 | -
r_2440_REVNo1: CDP-diacylglycerol synthase (1-16:0, 2-16:1), mitochondrial membrane (reversible) (No1) | diphosphate [mitochondrial membrane] + CDP-diacylglycerol (1-16:0, 2-16:1) [mitochondrial membrane] + 3.1141e-05 prot_A0A0L8RNI6 [cytoplasm] -> phosphatidate (1-16:0, 2-16:1) [mitochondrial membrane] + CTP [mitochondrial membrane] + H+ [mitochondrial membrane] | several | - | CDS1 | -
r_2441No1: CDP-diacylglycerol synthase (1-16:1, 2-16:1), mitochondrial membrane (No1) | CTP [mitochondrial membrane] + H+ [mitochondrial membrane] + phosphatidate (1-16:1, 2-16:1) [mitochondrial membrane] + 3.1141e-05 prot_A0A0L8RNI6 [cytoplasm] -> diphosphate [mitochondrial membrane] + CDP-diacylglycerol (1-16:1, 2-16:1) [mitochondrial membrane] | several | - | CDS1 | -
r_2441_REVNo1: CDP-diacylglycerol synthase (1-16:1, 2-16:1), mitochondrial membrane (reversible) (No1) | diphosphate [mitochondrial membrane] + CDP-diacylglycerol (1-16:1, 2-16:1) [mitochondrial membrane] + 3.1141e-05 prot_A0A0L8RNI6 [cytoplasm] -> CTP [mitochondrial membrane] + H+ [mitochondrial membrane] + phosphatidate (1-16:1, 2-16:1) [mitochondrial membrane] | several | - | CDS1 | -
r_2442No1: CDP-diacylglycerol synthase (1-18:0, 2-16:1), mitochondrial membrane (No1) | CTP [mitochondrial membrane] + H+ [mitochondrial membrane] + phosphatidate (1-18:0, 2-16:1) [mitochondrial membrane] + 3.1141e-05 prot_A0A0L8RNI6 [cytoplasm] -> diphosphate [mitochondrial membrane] + CDP-diacylglycerol (1-18:0, 2-16:1) [mitochondrial membrane] | several | - | CDS1 | -
r_2442_REVNo1: CDP-diacylglycerol synthase (1-18:0, 2-16:1), mitochondrial membrane (reversible) (No1) | diphosphate [mitochondrial membrane] + CDP-diacylglycerol (1-18:0, 2-16:1) [mitochondrial membrane] + 3.1141e-05 prot_A0A0L8RNI6 [cytoplasm] -> CTP [mitochondrial membrane] + H+ [mitochondrial membrane] + phosphatidate (1-18:0, 2-16:1) [mitochondrial membrane] | several | - | CDS1 | -
r_2443No1: CDP-diacylglycerol synthase (1-18:1, 2-16:1), mitochondrial membrane (No1) | CTP [mitochondrial membrane] + H+ [mitochondrial membrane] + phosphatidate (1-18:1, 2-16:1) [mitochondrial membrane] + 3.1141e-05 prot_A0A0L8RNI6 [cytoplasm] -> diphosphate [mitochondrial membrane] + CDP-diacylglycerol (1-18:1, 2-16:1) [mitochondrial membrane] | several | - | CDS1 | -
r_2443_REVNo1: CDP-diacylglycerol synthase (1-18:1, 2-16:1), mitochondrial membrane (reversible) (No1) | diphosphate [mitochondrial membrane] + CDP-diacylglycerol (1-18:1, 2-16:1) [mitochondrial membrane] + 3.1141e-05 prot_A0A0L8RNI6 [cytoplasm] -> CTP [mitochondrial membrane] + H+ [mitochondrial membrane] + phosphatidate (1-18:1, 2-16:1) [mitochondrial membrane] | several | - | CDS1 | -
r_2444No1: CDP-diacylglycerol synthase (1-16:0, 2-18:1), mitochondrial membrane (No1) | CTP [mitochondrial membrane] + H+ [mitochondrial membrane] + phosphatidate (1-16:0, 2-18:1) [mitochondrial membrane] + 3.1141e-05 prot_A0A0L8RNI6 [cytoplasm] -> diphosphate [mitochondrial membrane] + CDP-diacylglycerol (1-16:0, 2-18:1) [mitochondrial membrane] | several | - | CDS1 | -
r_2444_REVNo1: CDP-diacylglycerol synthase (1-16:0, 2-18:1), mitochondrial membrane (reversible) (No1) | diphosphate [mitochondrial membrane] + CDP-diacylglycerol (1-16:0, 2-18:1) [mitochondrial membrane] + 3.1141e-05 prot_A0A0L8RNI6 [cytoplasm] -> CTP [mitochondrial membrane] + H+ [mitochondrial membrane] + phosphatidate (1-16:0, 2-18:1) [mitochondrial membrane] | several | - | CDS1 | -
r_2445No1: CDP-diacylglycerol synthase (1-16:1, 2-18:1), mitochondrial membrane (No1) | CTP [mitochondrial membrane] + H+ [mitochondrial membrane] + phosphatidate (1-16:1, 2-18:1) [mitochondrial membrane] + 3.1141e-05 prot_A0A0L8RNI6 [cytoplasm] -> diphosphate [mitochondrial membrane] + CDP-diacylglycerol (1-16:1, 2-18:1) [mitochondrial membrane] | several | - | CDS1 | -
r_2445_REVNo1: CDP-diacylglycerol synthase (1-16:1, 2-18:1), mitochondrial membrane (reversible) (No1) | diphosphate [mitochondrial membrane] + CDP-diacylglycerol (1-16:1, 2-18:1) [mitochondrial membrane] + 3.1141e-05 prot_A0A0L8RNI6 [cytoplasm] -> CTP [mitochondrial membrane] + H+ [mitochondrial membrane] + phosphatidate (1-16:1, 2-18:1) [mitochondrial membrane] | several | - | CDS1 | -